TCA Cycle (PW123817)

Organism: Rattus norvegicus
Category: Metabolic

Compounds and other labels in the diagram:
	 3,5,7,9,11,13,15-Heptaoxo-hexadecanoyl-[acp]; 7,9,12-Octaketide intermediate 1